L-proline biosynthesis in Glareola pratincola

Class: Amino-acid biosynthesis. Proteins placed by automatic annotation (unreviewed entries).

Sub-pathway: L-glutamate 5-semialdehyde from L-glutamate
Step 2 of 2: glutamate-5-semialdehyde dehydrogenase (EC 1.2.1.41); glutamate 5-kinase (EC 2.7.2.11). Genes: Aldh18a1 (GLAPRA_R12195, A0A7L4M0D0)
  L-glutamate 5-semialdehyde + phosphate + NADP(+) = L-glutamyl 5-phosphate + NADPH + H(+) [RHEA:19541]
  L-glutamate + ATP = L-glutamyl 5-phosphate + ADP [RHEA:14877]

Sub-pathway: L-glutamate 5-semialdehyde from L-ornithine
Step 1 of 1: ornithine aminotransferase (EC 2.6.1.13). Genes: Oat (GLAPRA_R11816, A0A7L4LWH5)
  a 2-oxocarboxylate + L-ornithine = L-glutamate 5-semialdehyde + an L-alpha-amino acid [RHEA:13877]
  L-ornithine + 2-oxoglutarate = L-glutamate 5-semialdehyde + L-glutamate [RHEA:25160]

Sub-pathway: L-proline from L-glutamate 5-semialdehyde
Step 1 of 1: pyrroline-5-carboxylate reductase (EC 1.5.1.2). Genes: Pycr2 (GLAPRA_R01554, A0A7L4M3S4)
  L-proline + NADP(+) = (S)-1-pyrroline-5-carboxylate + NADPH + 2 H(+) [RHEA:14109]
  L-proline + NAD(+) = (S)-1-pyrroline-5-carboxylate + NADH + 2 H(+) [RHEA:14105]
